A KEGG organism pathway
Organism: Chryseobacterium manosquense (Prokaryotes > Bacteria > Bacteroidota > Chryseobacterium)
Genes are placed on KEGG's reference pathway by orthology. The organism may not use every step.
Only part of this genome's gene assignments is listed here.

## Reaction sequence 1 (genes listed for only part of it)
1. alpha-D-Glucose => alpha-D-Glucose 6-phosphate. Reaction R01786 or R02189 or R09085.
2. alpha-D-Glucose 6-phosphate <=> D-Fructose 6-phosphate (R13199, EC 5.3.1.9). Catalysed by glucose-6-phosphate isomerase: pgi (H0S70_11810).
3. D-Fructose 6-phosphate => D-Fructose 1,6-bisphosphate. ATP + D-Fructose 6-phosphate <=> ADP + D-Fructose 1,6-bisphosphate (R00756, EC 2.7.1.11). Catalysed by 6-phosphofructokinase 1: pfkA (H0S70_06785).
4. D-Fructose 1,6-bisphosphate <=> Glycerone phosphate + D-Glyceraldehyde 3-phosphate (R01068, EC 4.1.2.13). Catalysed by fructose-bisphosphate aldolase, class II: fbaA (H0S70_10330); fructose-bisphosphate aldolase, class I: H0S70_11670.
5. Glycerone phosphate <=> D-Glyceraldehyde 3-phosphate. Reaction R01015.
6. D-Glyceraldehyde 3-phosphate <=> 3-Phospho-D-glyceroyl phosphate. D-Glyceraldehyde 3-phosphate + Orthophosphate + NAD+ <=> 3-Phospho-D-glyceroyl phosphate + NADH + H+ (R01061, EC 1.2.1.12). Catalysed by glyceraldehyde 3-phosphate dehydrogenase (phosphorylating): gap (H0S70_06790).
7. 3-Phospho-D-glyceroyl phosphate <=> 3-Phospho-D-glycerate. Reaction R01512.
8. 3-Phospho-D-glycerate <=> 2-Phospho-D-glycerate. Reaction R01518.
9. 2-Phospho-D-glycerate <=> Phosphoenolpyruvate. 2-Phospho-D-glycerate <=> Phosphoenolpyruvate + H2O (R00658, EC 4.2.1.11). Catalysed by enolase 1/2/3: eno (H0S70_08835).
10. Phosphoenolpyruvate => Pyruvate. ATP + Pyruvate <=> ADP + Phosphoenolpyruvate (R00200, EC 2.7.1.40). Catalysed by pyruvate kinase: pyk (H0S70_12635).

## Reaction sequence 2 (genes listed for only part of it)
1. Oxaloacetate => Phosphoenolpyruvate. ATP + Oxaloacetate <=> ADP + Phosphoenolpyruvate + CO2 (R00341, EC 4.1.1.49). Catalysed by phosphoenolpyruvate carboxykinase (ATP): pckA (H0S70_09520).
2. Phosphoenolpyruvate <=> 2-Phospho-D-glycerate. Reaction R00658 (eno), as in step 9 of reaction sequence 1.
3. 2-Phospho-D-glycerate <=> 3-Phospho-D-glycerate. Reaction R01518.
4. 3-Phospho-D-glycerate <=> 3-Phospho-D-glyceroyl phosphate. Reaction R01512.
5. 3-Phospho-D-glyceroyl phosphate <=> D-Glyceraldehyde 3-phosphate. Reaction R01061 (gap), as in step 6 of reaction sequence 1.
6. D-Glyceraldehyde 3-phosphate <=> Glycerone phosphate. Reaction R01015.
7. Glycerone phosphate + D-Glyceraldehyde 3-phosphate <=> D-Fructose 1,6-bisphosphate. Reaction R01068 (fbaA, H0S70_11670), as in step 4 of reaction sequence 1.
8. D-Fructose 1,6-bisphosphate => D-Fructose 6-phosphate. D-Fructose 1,6-bisphosphate + H2O <=> D-Fructose 6-phosphate + Orthophosphate (R00762, EC 3.1.3.11). Catalysed by fructose-1,6-bisphosphatase I: fbp (H0S70_13675).

## Further reactions
Pyruvate + Thiamin diphosphate => 2-(alpha-Hydroxyethyl)thiamine diphosphate. Pyruvate + Thiamin diphosphate <=> 2-(alpha-Hydroxyethyl)thiamine diphosphate + CO2 (R00014, EC 1.2.4.1). Catalysed by pyruvate dehydrogenase E1 component subunit alpha: pdhA (H0S70_04770).
2-(alpha-Hydroxyethyl)thiamine diphosphate + Enzyme N6-(lipoyl)lysine <=> [Dihydrolipoyllysine-residue acetyltransferase] S-acetyldihydrolipoyllysine + Thiamin diphosphate (R03270, EC 1.2.4.1). Catalysed by pyruvate dehydrogenase E1 component subunit alpha: pdhA.
Enzyme N6-(dihydrolipoyl)lysine <=> Enzyme N6-(lipoyl)lysine. Enzyme N6-(dihydrolipoyl)lysine + NAD+ <=> Enzyme N6-(lipoyl)lysine + NADH + H+ (R07618, EC 1.8.1.4). Catalysed by dihydrolipoyl dehydrogenase: lpdA (H0S70_03785), lpdA (H0S70_03980).
alpha-D-Glucose 6-phosphate <=> beta-D-Glucose 6-phosphate (R02739, EC 5.3.1.9). Catalysed by glucose-6-phosphate isomerase: pgi.
alpha-D-Glucose 6-phosphate <=> beta-D-Fructose 6-phosphate (R02740, EC 5.3.1.9). Catalysed by glucose-6-phosphate isomerase: pgi.
Acetate => Acetyl-CoA. ATP + Acetate + CoA <=> AMP + Diphosphate + Acetyl-CoA (R00235, EC 6.2.1.1). Catalysed by acetyl-CoA synthetase: acs (H0S70_03660).
Acetaldehyde <=> Acetate. Acetaldehyde + NAD+ + H2O <=> Acetate + NADH + H+ (R00710, EC 1.2.1.3). Catalysed by aldehyde dehydrogenase (NAD+): H0S70_02135.

Name of this pathway: Glycolysis / Gluconeogenesis - Chryseobacterium manosquense
KEGG pathway cmaq00010
Class: Metabolism > Carbohydrate metabolism

Glycolysis is the process of converting glucose into pyruvate and generating small amounts of ATP (energy) and NADH (reducing power). It is a central pathway that produces important precursor metabolites: six-carbon compounds of glucose-6P and fructose-6P and three-carbon compounds of glycerone-P, glyceraldehyde-3P, glycerate-3P, phosphoenolpyruvate, and pyruvate. Acetyl-CoA, another important precursor metabolite, is produced by oxidative decarboxylation of pyruvate. When the enzyme genes of this pathway are examined in completely sequenced genomes, the reaction steps of three-carbon compounds from glycerone-P to pyruvate form a conserved core module, which is found in almost all organisms and which sometimes contains operon structures in bacterial genomes. Gluconeogenesis is a synthesis pathway of glucose from noncarbohydrate precursors. It is essentially a reversal of glycolysis with minor variations of alternative paths.

## Modules complete in this genome
Glycolysis, core module involving three-carbon compounds (M00002)
Gluconeogenesis, oxaloacetate => fructose-6P (M00003)
Glycolysis (Embden-Meyerhof pathway), glucose => pyruvate (M00001)
